Organism: Mus musculus (translated from human by orthology)
Modification: dephosphorylation

Substrates and sites (the sources may list a subunit or partner of the modifying enzyme):
Bckdha: Ser334 [SIGNOR; PMID 19411760]

Enzyme: Ppm1k
Protein name: Protein phosphatase Mn(2+)-dependent 1K